MapMan bin: Photosynthesis > photophosphorylation > photosystem I > assembly and maintenance
Species: Arabidopsis thaliana
Database: MapMan bin assignment (MapMan store resource 532)
Identifier: 1.1.4.3
Parent bin: Photosynthesis > photophosphorylation > photosystem I
Child terms with annotated genes: Photosynthesis > photophosphorylation > photosystem I > assembly and maintenance > assembly factor (HCF101) (1); Photosynthesis > photophosphorylation > photosystem I > assembly and maintenance > assembly factor (PPD1) (1); Photosynthesis > photophosphorylation > photosystem I > assembly and maintenance > assembly factor (YCF3) (1); Photosynthesis > photophosphorylation > photosystem I > assembly and maintenance > assembly factor (YCF4) (1); Photosynthesis > photophosphorylation > photosystem I > assembly and maintenance > assembly factor (PYG7) (1); Photosynthesis > photophosphorylation > photosystem I > assembly and maintenance > assembly factor (Y3IP1) (1); Photosynthesis > photophosphorylation > photosystem I > assembly and maintenance > assembly factor (PSA2) (1); Photosynthesis > photophosphorylation > photosystem I > assembly and maintenance > assembly factor (PSA3) (1)

Photosynthesis > photophosphorylation > photosystem I > assembly and maintenance > assembly factor (HCF101) (1):
- HCF101 (ATP binding protein)

Photosynthesis > photophosphorylation > photosystem I > assembly and maintenance > assembly factor (PPD1) (1):
PPD1

Photosynthesis > photophosphorylation > photosystem I > assembly and maintenance > assembly factor (YCF3) (1):
ycf3

Photosynthesis > photophosphorylation > photosystem I > assembly and maintenance > assembly factor (YCF4) (1):
- ycf4 (photosystem I assembly protein Ycf4)

Photosynthesis > photophosphorylation > photosystem I > assembly and maintenance > assembly factor (PYG7) (1):
AT1G22700

Photosynthesis > photophosphorylation > photosystem I > assembly and maintenance > assembly factor (Y3IP1) (1):
CEST

Photosynthesis > photophosphorylation > photosystem I > assembly and maintenance > assembly factor (PSA2) (1):
- EDA3 (DnaJ/Hsp40 cysteine-rich domain superfamily protein)

Photosynthesis > photophosphorylation > photosystem I > assembly and maintenance > assembly factor (PSA3) (1):
PDE329
